SRR22360824_bin.21 (ParkinsonLab/Chicken_microbiome): beta-D-glucuronide and D-glucuronate degradation
Organism: Candidatus Gallimonas gallistercoris
8 reactions and 8 genes.

- D-Galacturonate <-> D-Tagaturonate in the cytosol. D-Galacturonate aldose-ketose-isomerase (EC 5.3.1.12), encoded by k141_71903_684_1778. KEGG R01983; MetaNetX MNXR100469.
- galacturonate <-> D-Tagaturonate in the cytosol. D-Galacturonate aldose-ketose-isomerase (EC 5.3.1.12), encoded by k141_44857_4573_6228.
- H2O + Luteolin 7-O-[beta-D-glucuronosyl-(1->2)-beta-D-glucuronide]-4'-O-beta-D- glucuronide -> Glucuronate + Luteolin 7-O-beta-D-diglucuronide in the cytosol. beta-D-glucuronoside glucuronosohydrolase (EC 3.2.1.31), encoded by k141_152106_4913_5878. KEGG R08127; MetaNetX MNXR111706.
- Glucuronate <-> D-Fructuronate in the cytosol. D-glucuronate aldose-ketose-isomerase (EC 5.3.1.12), encoded by k141_211407_1231_2. KEGG R01482; MetaNetX MNXR100468.
- beta-D-Glucuronic acid <-> D-Fructuronate in the cytosol. D-glucuronate aldose-ketose-isomerase (EC 5.3.1.12), encoded by k141_22746_41936_42913.
- H2O + SN-38G -> Glucuronate + SN-38 in the cytosol. SN38 glucuronide glucuronosohydrolase (EC 3.2.1.31), encoded by k141_122065_148_1398. KEGG R08260; MetaNetX MNXR111815.
- H2O + Luteolin 7-O-[beta-D-glucuronosyl-(1->2)-beta-D-glucuronide]-4'-O-beta-D- glucuronide -> Luteolin 7-O-beta-D-diglucuronide + beta-D-Glucuronic acid in the cytosol. beta-D-glucuronoside glucuronosohydrolase (EC 3.2.1.31), encoded by k141_22746_43301_45208.
- H2O + SN-38G -> SN-38 + beta-D-Glucuronic acid in the cytosol. SN38 glucuronide glucuronosohydrolase (EC 3.2.1.31), encoded by k141_10567_1398_79.

Genes: k141_211407_1231_2, k141_71903_684_1778, k141_152106_4913_5878, k141_122065_148_1398, k141_22746_41936_42913, k141_44857_4573_6228, k141_22746_43301_45208, k141_10567_1398_79